Glutathione biosynthesis in Acetobacter senegalensis

Class: Sulfur metabolism. Proteins placed by automatic annotation (unreviewed entries).

Sub-pathway: glutathione from L-cysteine and L-glutamate
Step 2 of 2: glutathione synthase (EC 6.3.2.3). Genes: gshB (ASN_3040, A0A0U5F1P5)
  gamma-L-glutamyl-L-cysteine + glycine + ATP = glutathione + ADP + phosphate + H(+) [RHEA:13557]
